Isoprenoid biosynthesis in Frankia alni ACN14a

Genome GCF_000058485.1 (Actinomycetota); 11 of 18 orthologous groups present.

- GlpA, Glycerol-3-phosphate dehydrogenase (COG0578; EC 1.1.5.3): FRAAL_RS06805 (WP_011602756.1, 592 aa), FRAAL_RS31395 (WP_011602760.1, 548 aa)
- GpsA, Glycerol-3-phosphate dehydrogenase (COG0240; EC 1.1.1.94): FRAAL_RS25345 (WP_173402706.1, 336 aa)
- Idi, Isopentenyldiphosphate isomerase (COG1443; EC 5.3.3.2): FRAAL_RS28365 (WP_011607545.1, 194 aa)
- LldD, Isopentenyl-diphosphate delta-isomerase (COG1304; EC 5.3.3.2): FRAAL_RS15640 (WP_011604720.1, 392 aa), FRAAL_RS16695 (WP_011604951.1, 402 aa), FRAAL_RS17965 (WP_011605233.1, 445 aa)
- Dxr, 1-deoxy-D-xylulose 5-phosphate reductoisomerase (COG0743; EC 1.1.1.267): FRAAL_RS25155 (WP_011606846.1, 407 aa)
- IspA, Geranylgeranyl pyrophosphate synthase (COG0142; EC 2.5.1.10): FRAAL_RS04515 (WP_041938842.1, 338 aa), FRAAL_RS06235 (WP_011602626.1, 338 aa), FRAAL_RS09435 (WP_011603326.1, 358 aa)
- IspD, 2-C-methyl-D-erythritol 4-phosphate cytidylyltransferase (COG1211; EC 2.7.7.60): FRAAL_RS27240 (WP_011607292.1, 284 aa), FRAAL_RS28450 (WP_050997289.1, 264 aa)
- IspE, 4-diphosphocytidyl-2-C-methyl-D-erythritol 2-phosphate synthase (COG1947; EC 2.7.1.148): FRAAL_RS27390 (WP_011607325.1, 358 aa)
- IspF, 2-C-methyl-D-erythritol 2,4-cyclodiphosphate synthase (COG0245; EC 4.6.1.12): FRAAL_RS28445 (WP_011607564.1, 160 aa)
- IspG, 4-hydroxy-3-methylbut-2-enyl diphosphate synthase IspG/GcpE (COG0821; EC 1.17.7.1;EC 1.17.7.3): FRAAL_RS25145 (WP_009742347.1, 384 aa)
- IspH, 4-Hydroxy-3-methylbut-2-enyl diphosphate reductase IspH (COG0761; EC 1.17.7.4): FRAAL_RS06245 (WP_050997023.1, 660 aa), FRAAL_RS26820 (WP_041939834.1, 321 aa)
Not found in this genome: DAK1 (COG2376), GldA (COG0371), PksG (COG3425), HMG1 (COG1257), ERG12 (COG1577), ERG8 (COG3890), MVD1 (COG3407)
